Purine and Pyrimidine Biosynthesis in Thermanaeromonas toyohensis ToBE
Subsystem of EMBL GEMs Thermanaeromonas toyohensis ToBE, a genome-scale metabolic model of Thermanaeromonas toyohensis ToBE. It holds 21 reactions and 24 genes.
The model file names no subsystems; reactions are grouped by the subsystem or pathway that their identifiers have in BiGG, VMH, KEGG or MetaCyc, so a group may be only a fragment of its pathway.

reaction | equation | compartment | EC | gene rule | PMID
ADSS: Adenylosuccinate synthase | L-Aspartate + GTP + IMP -> N6-(1,2-Dicarboxyethyl)-AMP + GDP + 2 H+ + Phosphate | cytosol | 6.3.4.4 | WP_084663283.1 | -
ADSL1r: Adenylsuccinate lyase | N6-(1,2-Dicarboxyethyl)-AMP <-> AMP + Fumarate | cytosol | 4.3.2.2 | WP_084666771.1 | -
ADSL2r: Adenylosuccinate lyase | (S)-2-[5-Amino-1-(5-phospho-D-ribosyl)imidazole-4-carboxamido]succinate <-> 5-Amino-1-(5-Phospho-D-ribosyl)imidazole-4-carboxamide + Fumarate | cytosol | 4.3.2.2 | WP_084666771.1 | -
AICART: Phosphoribosylaminoimidazolecarboxamide formyltransferase | 10-Formyltetrahydrofolate + 5-Amino-1-(5-Phospho-D-ribosyl)imidazole-4-carboxamide <-> 5-Formamido-1-(5-phospho-D-ribosyl)imidazole-4-carboxamide + 5,6,7,8-Tetrahydrofolate | cytosol | 2.1.2.3 | WP_084666764.1 | -
GARFT: Phosphoribosylglycinamide formyltransferase | 10-Formyltetrahydrofolate + N1-(5-Phospho-D-ribosyl)glycinamide <-> N2-Formyl-N1-(5-phospho-D-ribosyl)glycinamide + H+ + 5,6,7,8-Tetrahydrofolate | cytosol | 2.1.2.2 | WP_084666765.1 | -
PRFGS: Phosphoribosylformylglycinamidine synthase | ATP + N2-Formyl-N1-(5-phospho-D-ribosyl)glycinamide + L-Glutamine + H2O -> ADP + 2-(Formamido)-N1-(5-phospho-D-ribosyl)acetamidine + L-Glutamate + H+ + Phosphate | cytosol | 6.3.5.3 | WP_084666768.1 or WP_084667208.1 | -
PRAIS: Phosphoribosylaminoimidazole synthase | ATP + 2-(Formamido)-N1-(5-phospho-D-ribosyl)acetamidine -> ADP + 5-amino-1-(5-phospho-D-ribosyl)imidazole + 2 H+ + Phosphate | cytosol | 6.3.3.1 | WP_084666766.1 | -
AIRC2: Phosphoribosylaminoimidazole carboxylase | 5-amino-1-(5-phospho-D-ribosyl)imidazole + ATP + Bicarbonate -> 5-phosphoribosyl-5-carboxyaminoimidazole + ADP + H+ + Phosphate | cytosol | 6.3.4.18 | WP_084664152.1 | -
AIRC3: Phosphoribosylaminoimidazole carboxylase (mutase rxn) | 5-amino-1-(5-phospho-D-ribosyl)imidazole-4-carboxylate <-> 5-phosphoribosyl-5-carboxyaminoimidazole | cytosol | 5.4.99.18 | WP_084664152.1 | -
ASPCT: Aspartate carbamoyltransferase | L-Aspartate + Carbamoyl phosphate -> N-Carbamoyl-L-aspartate + H+ + Phosphate | cytosol | 2.1.3.2 | WP_084664543.1 | -
DHORTS: Dihydroorotase | (S)-Dihydroorotate + H2O <-> N-Carbamoyl-L-aspartate + H+ | cytosol | 3.5.2.3 | WP_084664544.1 | -
CTPS2: CTP synthase (glutamine) | ATP + L-Glutamine + H2O + UTP -> ADP + CTP + L-Glutamate + 2 H+ + Phosphate | cytosol | 6.3.4.2 | WP_084666936.1 | -
DHORD5: Dihydroorotic acid (menaquinone-8) | (S)-Dihydroorotate + Menaquinone 8 -> Menaquinol 8 + Orotate | cytosol | - | WP_084666809.1 and WP_084666810.1 | -
ORPT: Orotate phosphoribosyltransferase | Orotidine 5'-phosphate + Diphosphate <-> Orotate + 5-Phospho-alpha-D-ribose 1-diphosphate | cytosol | 2.4.2.10 | WP_084666808.1 | -
GLUPRT: Glutamine phosphoribosyldiphosphate amidotransferase | L-Glutamine + H2O + 5-Phospho-alpha-D-ribose 1-diphosphate -> L-Glutamate + Diphosphate + 5-Phospho-beta-D-ribosylamine | cytosol | 2.4.2.14 | WP_084666767.1 | -
PRAGSr: Phosphoribosylglycinamide synthase | ATP + Glycine + 5-Phospho-beta-D-ribosylamine <-> ADP + N1-(5-Phospho-D-ribosyl)glycinamide + H+ + Phosphate | cytosol | 6.3.4.13 | WP_084666763.1 | -
IMPD: IMP dehydrogenase | H2O + IMP + NAD+ -> H+ + NADH + Xanthosine 5'-phosphate | cytosol | 1.1.1.205 | WP_084665475.1 or WP_084665582.1 or WP_084666777.1 | -
GMPS2: GMP synthase | ATP + L-Glutamine + H2O + Xanthosine 5'-phosphate -> AMP + L-Glutamate + GMP + 2 H+ + Diphosphate | cytosol | 6.3.5.2 | WP_084666799.1 | -
GK2: Guanylate kinase  GMPdATP | DATP + GMP <-> DADP + GDP | cytosol | 2.7.4.8 | WP_084664553.1 | -
OMPDC: Orotidine-5'-phosphate decarboxylase | H+ + Orotidine 5'-phosphate -> CO2 + UMP | cytosol | 4.1.1.23 | WP_084664547.1 | -
PRASCSi: Phosphoribosylaminoimidazolesuccinocarboxamide synthase | 5-amino-1-(5-phospho-D-ribosyl)imidazole-4-carboxylate + L-Aspartate + ATP -> (S)-2-[5-Amino-1-(5-phospho-D-ribosyl)imidazole-4-carboxamido]succinate + ADP + H+ + Phosphate | cytosol | 6.3.2.6 | WP_084664076.1 or WP_084666770.1 | -